glycerol-3-phosphate shuttle

Organism: Hordeum vulgare subsp. vulgare
Source: BarleyCyc enzyme list, placed on PMN pathways by enzyme name (computationally predicted pathway/genome database)

Identifier: PWY-6118
Synonyms: G3P shuttle; glycerol-3-P shuttle
Pathway class: Other
Linked pathways: glycerone phosphate -> glycolysis I (from glucose 6-phosphate)
Evidence in the reference record: computational, experimental
References: PMID 2719977

Summary (from the reference record of this pathway):
The rates of oxidation and reduction of NAD and NADH must be balanced for the continuation of both catabolism and anabolism. NADH, produced in the cytosol during glycolysis, need to be oxidized to NAD+. The net NADH oxidation process in the cell occurs primarily via mitochondrial respiration. However, NADH cannot traverse the inner mitochondrial membrane [PMID 16661409]. Therefore, cytosolic reducing equivalents must be transferred to the mitochondria through metabolite shuttles that operate between the two compartments. One such shuttle is the glycerol-3-phosphate shuttle (G3P shuttle). This shuttle involves the combined actions of a cytoplasmic glycerol-3-phosphate dehydrogenase (NAD+) (EC 1.1.1.8) and a FAD-dependent mitochondrial glycerol-3-phosphate dehydrogenase (EC 1.1.5.3). The cytosolic enzyme consumes NADH during the conversion of dihydroxyacetone phosphate to sn-glycerol-3-phosphate, which can pass through the permeable mitochondrial outer membrane. sn-glycerol-3-phosphate is then reoxidized to dihydroxyacetone phosphate at the outer surface of the inner mitochondrial membrane by the mitochondrial FAD-dependent enzyme, which donates the electrons to the mitochondrial quinone pool. The dihydroxyacetone phosphate is subsequently channeled back to the cytosol. The shuttle operates in yeast, animals and plants [PMID 16415206].

Reactions in order:
1. glycerone phosphate + NADH + H+ => sn-glycerol 3-phosphate + NAD+ (EC 1.1.1.8; 1.1.1.8-RXN)
   enzyme: glycerol 3-phosphate dehydrogenase, encoded by HORVU.MOREX.r3.3HG0295210, HORVU.MOREX.r3.4HG0403420, HORVU.MOREX.r3.3HG0318260, HORVU.MOREX.r3.3HG0327700, HORVU.MOREX.r3.1HG0069010
   enzyme: Glycerol-3-phosphate dehydrogenase, encoded by HORVU.MOREX.r3.2HG0104090
   follows step 2
2. an electron-transfer quinone + sn-glycerol 3-phosphate [in] => an electron-transfer quinol + glycerone phosphate [in] (EC 1.1.5.3; RXN-15745; location: inner membrane (sensu Gram-negative Bacteria))
   no enzyme is linked to this step in the database

Genes (6): HORVU.MOREX.r3.3HG0295210, HORVU.MOREX.r3.4HG0403420, HORVU.MOREX.r3.3HG0318260, HORVU.MOREX.r3.3HG0327700, HORVU.MOREX.r3.1HG0069010, HORVU.MOREX.r3.2HG0104090
